Path2Models BMID000000141615: Glycerophospholipid metabolism
Organism: Treponema paraluiscuniculi (strain Cuniculi A)
15 reactions and 14 genes.
The model assigns no subsystems; reactions are grouped by the KEGG pathway of their KEGG reaction, so a group may be only a fragment of its pathway. Arrows are two-way because the pipeline did not curate directions.

1. sn-Glycero-3-phosphoethanolamine glycerophosphohydrolase, EC 3.1.4.2, 3.1.4.46
   H2O + sn-glycero-3-phosphoethanolamine zwitterion <=> H(+) + ethanolamine + sn-glycerol 3-phosphate(2-)  (intracellular)
   Genes: TPCCA_0257
   KEGG R01470

2. ATP:ethanolamine O-phosphotransferase, EC 2.7.1.82
   H(+) + phosphoethanolamine + ADP <=> ethanolamine + ATP  (intracellular)
   KEGG R01468

3. sn-Glycerol-3-phosphate:NAD+ 2-oxidoreductase, EC 1.1.1.261, 1.1.1.8, 1.1.1.94
   H(+) + NADH(2-) + glycerone phosphate <=> sn-glycerol 3-phosphate(2-) + NAD(+)  (intracellular)
   Genes: TPCCA_1009
   KEGG R00842

4. sn-Glycerol-3-phosphate:NADP+ 2-oxidoreductase, EC 1.1.1.261, 1.1.1.94
   H(+) + NADPH + glycerone phosphate <=> NADP(+) + sn-glycerol 3-phosphate(2-)  (intracellular)
   Genes: TPCCA_1009 or MetaCyc_GJC6_1034_MONOMER
   KEGG R00844

5. sn-Glycero-3-phosphocholine glycerophosphohydrolase, EC 3.1.4.2, 3.1.4.46
   H2O + L-alpha-glycerophosphocholine <=> H(+) + sn-glycerol 3-phosphate(2-) + choline  (intracellular)
   Genes: TPCCA_0257
   KEGG R01030

6. CDP-diacylglycerol:sn-glycerol-3-phosphate 3-phosphatidyltransferase, EC 2.7.8.5
   H(+) + CMP + 3-(3-sn-phosphatidyl)-sn-glycerol 1-phosphate <=> a CDP-diacylglycerol + sn-glycerol 3-phosphate(2-)  (intracellular)
   Genes: TPCCA_0256 or TPCCA_0730 or MetaCyc_GJC6_270_MONOMER or MetaCyc_GJC6_753_MONOMER
   KEGG R01801

7. CTP:phosphatidate cytidyltransferase, EC 2.7.7.41
   H(+) + diphosphate(3-) + a CDP-diacylglycerol <=> H(+) + a 1,2-diacylglycerol-3-phosphate + CTP(3-)  (intracellular)
   Genes: TPCCA_0602 or MetaCyc_GJC6_624_MONOMER
   KEGG R01799

8. acyl-CoA:1-acyl-sn-glycerol-3-phosphate 2-O-acyltransferase, EC 2.3.1.51
   a 1,2-diacylglycerol-3-phosphate + CoA <=> 1-acyl-sn-glycerol 3-phosphate + acyl-CoA  (intracellular)
   Genes: TPCCA_0361
   KEGG R02241

9. acyl-CoA:sn-glycerol-3-phosphate 1-O-acyltransferase, EC 2.3.1.15
   CoA + 1-acyl-sn-glycerol 3-phosphate <=> acyl-CoA + sn-glycerol 3-phosphate(2-)  (intracellular)
   KEGG R00851

10. Phosphatidylglycerophosphate phosphohydrolase, EC 3.1.3.27
   H2O + 3-(3-sn-phosphatidyl)-sn-glycerol 1-phosphate <=> sn-glycerol 3-phosphate(2-) + phosphate  (intracellular)
   KEGG R02029

11. 1,2-diacyl-sn-glycerol 3-phosphate phosphohydrolase, EC 3.1.3.4, 3.1.3.81
   1,2-diacyl-sn-glycerol + phosphate <=> a 1,2-diacylglycerol-3-phosphate + H2O  (intracellular)
   Genes: MetaCyc_GJC6_164_MONOMER
   KEGG R02239

12. CTP:choline-phosphate cytidylyltransferase, EC 2.7.7.15
   H(+) + choline phosphate + CTP(3-) <=> H(+) + diphosphate(3-) + CDP-choline(1-)  (intracellular)
   Genes: MetaCyc_GJC6_110_MONOMER
   KEGG R01890

13. CTP:ethanolamine-phosphate cytidylyltransferase, EC 2.7.7.14
   H(+) + diphosphate(3-) + CDP-ethanolamine(1-) <=> H(+) + phosphoethanolamine + CTP(3-)  (intracellular)
   KEGG R02038

14. CDPethanolamine:1,2-diacylglycerol ethanolaminephosphotransferase, EC 2.7.8.1
   H(+) + CMP + sn-glycero-3-phosphoethanolamine zwitterion <=> CDP-ethanolamine(1-) + 1,2-diacyl-sn-glycerol  (intracellular)
   Genes: MetaCyc_GJC6_692_MONOMER
   KEGG R02057

15. Phosphatidylcholine 2-acylhydrolase, EC 3.1.1.4
   H(+) + fatty acid anion + 1-acylglycerophosphocholine <=> H(+) + a 1,2-diacyl-sn-glycero-3-phosphocholine + H2O  (intracellular)
   Genes: MetaCyc_GJC6_1060_MONOMER
   KEGG R01313, R01315

Genes: TPCCA_0257, TPCCA_0361, TPCCA_1009, MetaCyc_GJC6_1034_MONOMER, TPCCA_0602, MetaCyc_GJC6_624_MONOMER, TPCCA_0256, TPCCA_0730, MetaCyc_GJC6_270_MONOMER, MetaCyc_GJC6_753_MONOMER, MetaCyc_GJC6_692_MONOMER, MetaCyc_GJC6_1060_MONOMER, MetaCyc_GJC6_164_MONOMER, MetaCyc_GJC6_110_MONOMER